Enterobactin biosynthesis in Rhodoplanes roseus

Class: Siderophore biosynthesis. Proteins placed by automatic annotation (unreviewed entries).

Member. Genes: CH341_07890 (A0A327L2G7)
  apo-[aryl-carrier protein] + CoA = holo-[aryl-carrier protein] + adenosine 3',5'-bisphosphate + H(+) [RHEA:48404]
  apo-[peptidyl-carrier protein] + CoA = holo-[peptidyl-carrier protein] + adenosine 3',5'-bisphosphate + H(+) [RHEA:46228]
